Organism: Solanum lycopersicum
Source: PlantRegMap
Method: promoter scan with the factor's binding motif, no further support

Genes with the motif in their promoter (1239):
5PT1, ABCB21, ABCB25, ABCG14, ACS8, AGO4D, ARF12, ARF19A, ARF2A, ARF2B, ASH1, BCCP1, CAB1B, CCR1, CKX4, CNX61.0, CPT7, CRF10, CRTISO, CYP1, CYP90B3, DREB1, DREB2, ERF-D4, ERF-H6,
fdh, FPPS1, GGP1, GID1b-1, GID1b-2, GRAS2, HO2, ht3, IDI3, IPT2, krp3, LAX1, LAX4, ldh2, LecRK-VIII, LHA2, MED20, MLH1, MSRA3, NAC1, nhx4, OFP19, pcna, PIN2, PIN7,
psi14B, Psy1, PT1, RFP1, Solyc00g007110.2, Solyc00g007230.1, Solyc00g017530.1, Solyc00g024670.1, Solyc00g027130.1, Solyc00g027990.1, Solyc00g042640.1, Solyc00g052430.2, Solyc00g067470.1, Solyc00g084750.2, Solyc00g090430.2, Solyc00g117650.1, Solyc00g153680.1, Solyc00g160780.2, Solyc00g172410.1, Solyc00g240580.1, Solyc01g006170.2, Solyc01g006980.2, Solyc01g007060.2, Solyc01g007100.2, Solyc01g008200.2,
Solyc01g008350.2, Solyc01g008430.1, Solyc01g008770.2, Solyc01g008910.2, Solyc01g009620.2, Solyc01g009710.1, Solyc01g010160.2, Solyc01g010280.2, Solyc01g010330.1, Solyc01g011190.1, Solyc01g014250.2, Solyc01g014850.2, Solyc01g014860.2, Solyc01g015190.1, Solyc01g017770.1, Solyc01g017850.1, Solyc01g020380.1, Solyc01g034010.1, Solyc01g044460.1, Solyc01g044470.1, Solyc01g056520.2, Solyc01g057450.1, Solyc01g057610.1, Solyc01g057760.2, Solyc01g057830.2,
Solyc01g057940.1, Solyc01g058220.1, Solyc01g058350.1, Solyc01g059900.2, Solyc01g060030.2, Solyc01g060490.2, Solyc01g065860.1, Solyc01g066170.1, Solyc01g067060.1, Solyc01g067370.2, Solyc01g067450.1, Solyc01g067510.2, Solyc01g068280.2, Solyc01g073750.2, Solyc01g079240.2, Solyc01g079250.2, Solyc01g079300.2, Solyc01g079530.2, Solyc01g080130.2, Solyc01g080390.1, Solyc01g080800.2, Solyc01g080860.2, Solyc01g086710.2, Solyc01g086790.1, Solyc01g087140.2,
Solyc01g087620.2, Solyc01g087800.2, Solyc01g087920.1, Solyc01g090530.1, Solyc01g090900.2, Solyc01g091840.2, Solyc01g091850.2, Solyc01g094040.2, Solyc01g094600.2, Solyc01g094700.2, Solyc01g094740.1, Solyc01g095460.2, Solyc01g095900.2, Solyc01g096020.2, Solyc01g096280.1, Solyc01g096700.2, Solyc01g097510.2, Solyc01g097620.1, Solyc01g097880.2, Solyc01g098200.2, Solyc01g098240.1, Solyc01g099580.1, Solyc01g100090.1, Solyc01g101120.2, Solyc01g102330.2,
Solyc01g102430.2, Solyc01g102700.2, Solyc01g102840.2, Solyc01g103310.2, Solyc01g103380.2, Solyc01g103830.1, Solyc01g104000.2, Solyc01g104420.1, Solyc01g104920.2, Solyc01g105180.2, Solyc01g105620.2, Solyc01g105770.2, Solyc01g106040.2, Solyc01g106570.2, Solyc01g106880.2, Solyc01g107270.2, Solyc01g107300.2, Solyc01g107310.2, Solyc01g107600.2, Solyc01g108230.2, Solyc01g108290.2, Solyc01g108330.2, Solyc01g108470.1, Solyc01g108610.2, Solyc01g108920.2,
Solyc01g108980.1, Solyc01g109250.2, Solyc01g109290.2, Solyc01g109320.2, Solyc01g109910.2, Solyc01g110170.1, Solyc01g110610.2, Solyc01g110660.2, Solyc01g110670.2, Solyc01g110680.2, Solyc01g110720.2, Solyc01g110920.2, Solyc01g110930.1, Solyc01g110950.2, Solyc01g111000.2, Solyc01g111570.2, Solyc01g111620.2, Solyc01g112070.2, Solyc01g112090.2, Solyc02g005180.2, Solyc02g014430.2, Solyc02g014500.1, Solyc02g014700.1, Solyc02g020920.1, Solyc02g020950.1,
Solyc02g021120.1, Solyc02g021170.1, Solyc02g021200.1, Solyc02g021250.1, Solyc02g021760.2, Solyc02g031780.1, Solyc02g032090.1, Solyc02g032120.2, Solyc02g032270.1, Solyc02g032290.1, Solyc02g032340.1, Solyc02g032440.1, Solyc02g032920.2, Solyc02g032960.2, Solyc02g036270.2, Solyc02g037490.1, Solyc02g038790.1, Solyc02g043970.1, Solyc02g050220.1, Solyc02g061800.2, Solyc02g061870.1, Solyc02g061880.1, Solyc02g061900.1, Solyc02g062060.1, Solyc02g062070.1,
Solyc02g062090.1, Solyc02g062210.1, Solyc02g062290.2, Solyc02g062710.1, Solyc02g062750.2, Solyc02g062800.2, Solyc02g063170.2, Solyc02g063330.2, Solyc02g063510.1, Solyc02g064980.1, Solyc02g065160.1, Solyc02g065380.2, Solyc02g065440.1, Solyc02g065690.2, Solyc02g067350.2, Solyc02g067440.2, Solyc02g067790.2, Solyc02g067810.1, Solyc02g067960.1, Solyc02g067970.2, Solyc02g068040.2, Solyc02g068060.2, Solyc02g068170.1, Solyc02g069170.1, Solyc02g069270.2,
Solyc02g069340.2, Solyc02g069530.1, Solyc02g069560.2, Solyc02g069840.2, Solyc02g070030.2, Solyc02g070040.1, Solyc02g070280.2, Solyc02g070820.1, Solyc02g071080.1, Solyc02g071280.2, Solyc02g071690.1, Solyc02g073580.1, Solyc02g076660.2, Solyc02g076700.1, Solyc02g077400.2, Solyc02g077620.1, Solyc02g078240.2, Solyc02g078740.2, Solyc02g078750.2, Solyc02g078860.2, Solyc02g079240.1, Solyc02g079540.1, Solyc02g080040.2, Solyc02g080050.1, Solyc02g080430.2,
Solyc02g080520.2, Solyc02g080600.1, Solyc02g080820.2, Solyc02g080990.1, Solyc02g081010.1, Solyc02g081510.1, Solyc02g082040.2, Solyc02g082950.2, Solyc02g083000.1, Solyc02g083010.1, Solyc02g083020.1, Solyc02g083030.1, Solyc02g083510.2, Solyc02g083610.2, Solyc02g083820.1, Solyc02g084060.1, Solyc02g084640.2, Solyc02g084860.1, Solyc02g085090.1, Solyc02g085130.2, Solyc02g086350.2, Solyc02g086420.1, Solyc02g086430.2, Solyc02g086660.2, Solyc02g086960.2,
Solyc02g087010.2, Solyc02g087350.1, Solyc02g087360.2, Solyc02g087550.2, Solyc02g087760.2, Solyc02g087940.2, Solyc02g088060.1, Solyc02g088090.1, Solyc02g088670.1, Solyc02g088800.1, Solyc02g089330.2, Solyc02g089350.2, Solyc02g090220.2, Solyc02g090580.2, Solyc02g090720.2, Solyc02g090990.1, Solyc02g091040.2, Solyc02g091240.1, Solyc02g091410.2, Solyc02g092140.1, Solyc02g092630.1, Solyc02g092840.1, Solyc02g093330.2, Solyc02g093530.2, Solyc02g093620.1,
Solyc02g093660.1, Solyc02g094320.2, Solyc03g005700.1, Solyc03g006350.2, Solyc03g006670.2, Solyc03g006770.2, Solyc03g007090.1, Solyc03g007150.2, Solyc03g007540.2, Solyc03g007650.1, Solyc03g013160.2, Solyc03g019870.2, Solyc03g019900.2, Solyc03g025220.2, Solyc03g026260.2, Solyc03g026270.1, Solyc03g026310.2, Solyc03g026320.2, Solyc03g026370.1, Solyc03g026410.1, Solyc03g031530.2, Solyc03g031620.2, Solyc03g031910.2, Solyc03g031990.2, Solyc03g032240.2,
Solyc03g033770.1, Solyc03g033860.1, Solyc03g034390.1, Solyc03g043630.1, Solyc03g043870.2, Solyc03g044620.2, Solyc03g044670.1, Solyc03g051700.1, Solyc03g051780.1, Solyc03g058230.1, Solyc03g058420.1, Solyc03g065330.1, Solyc03g070470.1, Solyc03g078150.2, Solyc03g078650.2, Solyc03g080030.2, Solyc03g081210.1, Solyc03g082370.1, Solyc03g082510.1, Solyc03g082560.2, Solyc03g083140.2, Solyc03g083410.2, Solyc03g083440.2, Solyc03g083550.1, Solyc03g083690.1,
Solyc03g083780.1, Solyc03g083810.2, Solyc03g083840.2, Solyc03g093330.2, Solyc03g093620.1, Solyc03g095450.2, Solyc03g095500.2, Solyc03g096910.2, Solyc03g096960.2, Solyc03g096980.1, Solyc03g097340.1, Solyc03g097370.2, Solyc03g097570.2, Solyc03g098410.1, Solyc03g110860.2, Solyc03g110960.2, Solyc03g111400.1, Solyc03g111620.1, Solyc03g111920.1, Solyc03g112060.2, Solyc03g112340.1, Solyc03g112480.1, Solyc03g112500.2, Solyc03g113310.1, Solyc03g113520.2,
Solyc03g113700.2, Solyc03g114160.1, Solyc03g114210.2, Solyc03g114320.2, Solyc03g114430.1, Solyc03g114630.1, Solyc03g115460.1, Solyc03g115740.1, Solyc03g115960.2, Solyc03g116060.2, Solyc03g116360.1, Solyc03g116510.1, Solyc03g116520.1, Solyc03g116730.2, Solyc03g118350.2, Solyc03g118540.2, Solyc03g118730.1, Solyc03g118780.2, Solyc03g119010.2, Solyc03g119230.1, Solyc03g119480.2, Solyc03g119920.1, Solyc03g119940.2, Solyc03g120160.1, Solyc03g120170.1,
Solyc03g120910.2, Solyc03g120990.2, Solyc03g121000.2, Solyc03g121320.2, Solyc03g121340.1, Solyc03g121580.2, Solyc03g121760.2, Solyc03g121830.1, Solyc03g122040.2, Solyc03g123810.1, Solyc04g005470.2, Solyc04g005780.1, Solyc04g005870.1, Solyc04g007000.1, Solyc04g007590.1, Solyc04g008090.2, Solyc04g008290.2, Solyc04g008350.1, Solyc04g008640.2, Solyc04g008880.2, Solyc04g008890.2, Solyc04g009230.2, Solyc04g009270.2, Solyc04g009280.1, Solyc04g009450.1,
Solyc04g009820.2, Solyc04g010050.2, Solyc04g011550.2, Solyc04g011560.2, Solyc04g011710.1, Solyc04g012080.1, Solyc04g012180.2, Solyc04g014240.1, Solyc04g014730.2, Solyc04g014760.2, Solyc04g014960.2, Solyc04g015170.2, Solyc04g015560.2, Solyc04g015830.2, Solyc04g015880.1, Solyc04g016100.1, Solyc04g018100.2, Solyc04g018250.1, Solyc04g019310.1, Solyc04g026120.1, Solyc04g039970.1, Solyc04g045310.2, Solyc04g045390.1, Solyc04g049290.1, Solyc04g049900.1,
Solyc04g050470.2, Solyc04g050510.2, Solyc04g050880.1, Solyc04g053060.2, Solyc04g054250.2, Solyc04g054300.1, Solyc04g054880.2, Solyc04g056290.2, Solyc04g056490.1, Solyc04g057890.2, Solyc04g058140.2, Solyc04g064680.2, Solyc04g064730.1, Solyc04g071000.1, Solyc04g071520.2, Solyc04g071530.1, Solyc04g071970.2, Solyc04g072640.2, Solyc04g072920.2, Solyc04g074430.1, Solyc04g074520.1, Solyc04g074980.2, Solyc04g074990.2, Solyc04g076040.2, Solyc04g076790.2,
Solyc04g076820.1, Solyc04g077180.1, Solyc04g077610.2, Solyc04g077620.1, Solyc04g077650.2, Solyc04g077740.1, Solyc04g077840.2, Solyc04g077900.1, Solyc04g078340.2, Solyc04g078610.2, Solyc04g079110.1, Solyc04g079780.2, Solyc04g080120.1, Solyc04g080260.2, Solyc04g080450.1, Solyc04g080620.2, Solyc04g080700.2, Solyc04g081020.2, Solyc04g081120.1, Solyc04g081130.1, Solyc04g081370.2, Solyc04g081420.2, Solyc04g081480.1, Solyc04g081550.2, Solyc04g081640.1,
Solyc04g081810.2, Solyc04g081820.2, Solyc04g081990.2, Solyc04g082420.2, Solyc05g005910.2, Solyc05g005960.2, Solyc05g005970.2, Solyc05g006100.2, Solyc05g006440.2, Solyc05g006570.1, Solyc05g007230.2, Solyc05g007360.1, Solyc05g007440.2, Solyc05g007810.2, Solyc05g007910.2, Solyc05g008370.1, Solyc05g008580.2, Solyc05g008800.2, Solyc05g009100.2, Solyc05g009250.1, Solyc05g009410.1, Solyc05g009450.1, Solyc05g010070.2, Solyc05g010270.1, Solyc05g010380.1,
Solyc05g010530.2, Solyc05g010660.2, Solyc05g012010.2, Solyc05g012090.2, Solyc05g012530.1, Solyc05g012600.2, Solyc05g012810.1, Solyc05g012870.1, Solyc05g013250.1, Solyc05g013430.1, Solyc05g013670.2, Solyc05g013910.2, Solyc05g014260.2, Solyc05g014270.2, Solyc05g015230.1, Solyc05g016340.1, Solyc05g017910.1, Solyc05g018060.1, Solyc05g018630.1, Solyc05g018730.2, Solyc05g018920.1, Solyc05g021190.1, Solyc05g024460.1, Solyc05g025820.2, Solyc05g025930.1,
Solyc05g041730.1, Solyc05g041860.2, Solyc05g041890.1, Solyc05g043320.1, Solyc05g044590.1, Solyc05g044610.1, Solyc05g044620.1, Solyc05g046180.1, Solyc05g047710.2, Solyc05g048770.2, Solyc05g050430.1, Solyc05g050660.1, Solyc05g050910.2, Solyc05g051050.2, Solyc05g051950.1, Solyc05g052290.1, Solyc05g052500.2, Solyc05g052780.2, Solyc05g053280.2, Solyc05g053420.1, Solyc05g053520.2, Solyc05g053900.2, Solyc05g055050.1, Solyc05g055170.2, Solyc05g055440.1,
Solyc05g055890.2, Solyc05g056090.2, Solyc05g056210.2, Solyc05g056380.2, Solyc06g005140.2, Solyc06g005520.2, Solyc06g005550.1, Solyc06g007270.1, Solyc06g007540.2, Solyc06g008990.1, Solyc06g009000.1, Solyc06g009520.2, Solyc06g009530.2, Solyc06g010090.1, Solyc06g010190.1, Solyc06g010220.1, Solyc06g011340.1, Solyc06g011580.1, Solyc06g016820.1, Solyc06g030500.1, Solyc06g030580.2, Solyc06g031710.2, Solyc06g034080.2, Solyc06g035650.1, Solyc06g035790.2,
Solyc06g036050.2, Solyc06g036420.1, Solyc06g036470.1, Solyc06g036660.1, Solyc06g036820.1, Solyc06g042970.1, Solyc06g048730.2, Solyc06g048950.2, Solyc06g050400.1, Solyc06g050920.2, Solyc06g051500.2, Solyc06g051510.2, Solyc06g051620.2, Solyc06g051700.1, Solyc06g053410.1, Solyc06g054240.2, Solyc06g059720.2, Solyc06g059820.1, Solyc06g060060.2, Solyc06g060200.1, Solyc06g060270.2, Solyc06g060450.2, Solyc06g060630.1, Solyc06g060750.2, Solyc06g060840.1,
Solyc06g061190.1, Solyc06g061250.1, Solyc06g061280.2, Solyc06g062520.1, Solyc06g062880.1, Solyc06g062910.2, Solyc06g062960.1, Solyc06g063280.1, Solyc06g063300.2, Solyc06g064650.2, Solyc06g064800.1, Solyc06g065360.2, Solyc06g065500.2, Solyc06g065660.1, Solyc06g065830.1, Solyc06g066620.2, Solyc06g066630.1, Solyc06g066670.2, Solyc06g066690.2, Solyc06g066710.1, Solyc06g068450.1, Solyc06g068490.2, Solyc06g068700.2, Solyc06g069270.1, Solyc06g069300.1,
Solyc06g069340.1, Solyc06g069440.2, Solyc06g069720.2, Solyc06g069830.1, Solyc06g071170.2, Solyc06g071430.2, Solyc06g071490.1, Solyc06g071610.1, Solyc06g071640.2, Solyc06g071700.1, Solyc06g072300.2, Solyc06g072320.2, Solyc06g072870.1, Solyc06g073070.1, Solyc06g073160.2, Solyc06g073210.2, Solyc06g073490.1, Solyc06g073500.2, Solyc06g073910.2, Solyc06g073990.1, Solyc06g074170.2, Solyc06g074510.2, Solyc06g074670.2, Solyc06g074850.2, Solyc06g075060.1,
Solyc06g075210.2, Solyc06g075360.2, Solyc06g075430.1, Solyc06g075520.2, Solyc06g075570.1, Solyc06g075700.2, Solyc06g075870.1, Solyc06g075890.1, Solyc06g075900.1, Solyc06g076290.1, Solyc06g076600.1, Solyc06g076710.1, Solyc06g076790.1, Solyc06g082040.1, Solyc06g082480.2, Solyc06g082860.2, Solyc06g083130.2, Solyc06g083290.1, Solyc06g083340.2, Solyc06g084350.2, Solyc06g084400.2, Solyc07g005070.1, Solyc07g005080.1, Solyc07g005130.2, Solyc07g005180.2,
Solyc07g005290.1, Solyc07g005300.1, Solyc07g006110.2, Solyc07g006150.2, Solyc07g006260.2, Solyc07g006400.1, Solyc07g006430.1, Solyc07g006820.2, Solyc07g007130.1, Solyc07g007500.2, Solyc07g009270.1, Solyc07g017310.1, Solyc07g017380.1, Solyc07g019620.1, Solyc07g021030.1, Solyc07g021430.1, Solyc07g022880.2, Solyc07g025510.2, Solyc07g026670.2, Solyc07g039550.2, Solyc07g041130.1, Solyc07g041230.2, Solyc07g042280.2, Solyc07g042330.1, Solyc07g042410.1,
Solyc07g042700.2, Solyc07g042790.1, Solyc07g042950.1, Solyc07g043070.2, Solyc07g043160.1, Solyc07g045200.1, Solyc07g045340.2, Solyc07g045400.1, Solyc07g045610.1, Solyc07g047790.2, Solyc07g047920.1, Solyc07g048060.1, Solyc07g049300.2, Solyc07g049390.1, Solyc07g049430.2, Solyc07g049670.2, Solyc07g051860.1, Solyc07g051880.1, Solyc07g052380.2, Solyc07g052520.1, Solyc07g052950.2, Solyc07g053000.1, Solyc07g053390.1, Solyc07g053430.2, Solyc07g053930.1,
Solyc07g054170.2, Solyc07g055030.1, Solyc07g055880.1, Solyc07g056320.2, Solyc07g056360.1, Solyc07g056680.1, Solyc07g062220.2, Solyc07g063440.2, Solyc07g063480.2, Solyc07g063590.2, Solyc07g063640.1, Solyc07g063840.1, Solyc07g063860.2, Solyc07g063890.2, Solyc07g064000.1, Solyc07g064290.2, Solyc07g064630.2, Solyc07g065150.1, Solyc07g065250.2, Solyc07g065420.1, Solyc07g065480.2, Solyc07g065550.2, Solyc07g065810.2, Solyc07g065870.2, Solyc07g066070.2,
Solyc07g066150.1, Solyc07g066200.2, Solyc07g066290.2, Solyc07g066410.2, Solyc08g005190.2, Solyc08g006610.2, Solyc08g006650.2, Solyc08g007010.2, Solyc08g007530.2, Solyc08g007550.1, Solyc08g008290.2, Solyc08g008420.2, Solyc08g013700.1, Solyc08g014080.2, Solyc08g016600.1, Solyc08g016630.1, Solyc08g028830.1, Solyc08g029110.2, Solyc08g042000.2, Solyc08g042060.1, Solyc08g044320.1, Solyc08g048320.1, Solyc08g048430.2, Solyc08g059710.2, Solyc08g060920.2,
Solyc08g061050.1, Solyc08g062160.1, Solyc08g062200.1, Solyc08g062560.2, Solyc08g065220.2, Solyc08g065560.1, Solyc08g065630.1, Solyc08g065890.2, Solyc08g066190.1, Solyc08g066210.2, Solyc08g066290.2, Solyc08g066340.1, Solyc08g067120.2, Solyc08g067310.1, Solyc08g068510.1, Solyc08g074330.1, Solyc08g075000.2, Solyc08g075970.2, Solyc08g075990.2, Solyc08g076200.2, Solyc08g076350.2, Solyc08g076410.2, Solyc08g076440.2, Solyc08g076570.2, Solyc08g076760.1,
Solyc08g076770.2, Solyc08g076870.1, Solyc08g077030.2, Solyc08g077150.2, Solyc08g077240.2, Solyc08g077410.2, Solyc08g078140.2, Solyc08g078240.2, Solyc08g078360.1, Solyc08g078550.1, Solyc08g078660.2, Solyc08g078670.2, Solyc08g078690.2, Solyc08g078970.1, Solyc08g079030.2, Solyc08g079050.1, Solyc08g079060.2, Solyc08g079440.1, Solyc08g079740.2, Solyc08g080720.2, Solyc08g080730.2, Solyc08g080870.2, Solyc08g081600.1, Solyc08g081650.1, Solyc08g081740.2,
Solyc08g081810.2, Solyc08g081960.1, Solyc08g082710.2, Solyc08g083510.1, Solyc09g005220.1, Solyc09g007190.2, Solyc09g007510.1, Solyc09g007940.2, Solyc09g008490.2, Solyc09g008940.2, Solyc09g009080.2, Solyc09g009340.1, Solyc09g009460.2, Solyc09g009480.1, Solyc09g009550.2, Solyc09g010620.1, Solyc09g010880.2, Solyc09g010890.1, Solyc09g010980.1, Solyc09g011350.1, Solyc09g011470.2, Solyc09g011820.2, Solyc09g011840.1, Solyc09g012020.1, Solyc09g012060.1,
Solyc09g014180.1, Solyc09g014370.2, Solyc09g014650.1, Solyc09g014720.1, Solyc09g015020.1, Solyc09g015450.2, Solyc09g018720.2, Solyc09g020080.1, Solyc09g020200.1, Solyc09g031690.2, Solyc09g031760.1, Solyc09g037060.1, Solyc09g037090.1, Solyc09g042450.1, Solyc09g056260.2, Solyc09g057630.2, Solyc09g057860.1, Solyc09g058970.1, Solyc09g059290.2, Solyc09g059490.1, Solyc09g059550.1, Solyc09g059560.1, Solyc09g061280.2, Solyc09g061400.1, Solyc09g061890.2,
Solyc09g063120.1, Solyc09g064420.2, Solyc09g064590.2, Solyc09g065480.1, Solyc09g065700.2, Solyc09g065910.1, Solyc09g066010.2, Solyc09g066490.2, Solyc09g072890.1, Solyc09g074140.1, Solyc09g074150.1, Solyc09g074260.1, Solyc09g074290.1, Solyc09g074340.2, Solyc09g074540.2, Solyc09g075060.2, Solyc09g075300.2, Solyc09g075480.2, Solyc09g075590.1, Solyc09g075730.2, Solyc09g075800.2, Solyc09g075860.2, Solyc09g075970.2, Solyc09g082350.1, Solyc09g082540.2,
Solyc09g082680.2, Solyc09g083190.2, Solyc09g083350.2, Solyc09g089820.1, Solyc09g090220.2, Solyc09g090270.2, Solyc09g090640.2, Solyc09g090670.2, Solyc09g090710.2, Solyc09g090760.2, Solyc09g091230.2, Solyc09g091800.2, Solyc09g091960.2, Solyc09g092090.2, Solyc09g097930.2, Solyc09g098000.2, Solyc09g098260.1, Solyc09g098500.2, Solyc10g005200.2, Solyc10g005570.1, Solyc10g005980.1, Solyc10g006100.2, Solyc10g006630.1, Solyc10g007280.2, Solyc10g007360.2,
Solyc10g007470.2, Solyc10g007720.2, Solyc10g008020.2, Solyc10g008210.2, Solyc10g008250.1, Solyc10g008480.2, Solyc10g008540.2, Solyc10g009100.1, Solyc10g009600.1, Solyc10g009630.1, Solyc10g011820.2, Solyc10g012260.1, Solyc10g017490.1, Solyc10g018350.1, Solyc10g024500.1, Solyc10g039200.1, Solyc10g044600.1, Solyc10g044640.1, Solyc10g045120.1, Solyc10g045290.1, Solyc10g045300.1, Solyc10g045450.1, Solyc10g045550.1, Solyc10g049520.1, Solyc10g049790.1,
Solyc10g050670.1, Solyc10g050820.1, Solyc10g050860.1, Solyc10g051260.1, Solyc10g052560.1, Solyc10g052880.1, Solyc10g054030.1, Solyc10g054100.1, Solyc10g054290.1, Solyc10g054620.1, Solyc10g054880.1, Solyc10g054900.1, Solyc10g055050.1, Solyc10g055080.1, Solyc10g055240.1, Solyc10g055340.1, Solyc10g055350.1, Solyc10g055390.1, Solyc10g055690.1, Solyc10g074470.1, Solyc10g074610.1, Solyc10g074700.1, Solyc10g074750.1, Solyc10g075170.1, Solyc10g076450.1,
Solyc10g076480.1, Solyc10g076760.1, Solyc10g076780.1, Solyc10g076840.1, Solyc10g077130.1, Solyc10g078280.2, Solyc10g078300.1, Solyc10g078530.1, Solyc10g078910.1, Solyc10g079210.1, Solyc10g079290.1, Solyc10g079390.1, Solyc10g079700.1, Solyc10g080040.1, Solyc10g081360.1, Solyc10g081480.1, Solyc10g081810.1, Solyc10g083160.1, Solyc10g084300.1, Solyc10g084440.1, Solyc10g084710.1, Solyc10g084970.1, Solyc10g085000.1, Solyc10g085040.1, Solyc10g085050.1,
Solyc10g085200.1, Solyc10g085240.1, Solyc10g085280.1, Solyc10g085430.1, Solyc10g085670.1, Solyc10g085920.1, Solyc10g085940.1, Solyc10g086010.1, Solyc10g086270.1, Solyc11g005140.1, Solyc11g005240.1, Solyc11g005390.1, Solyc11g006320.1, Solyc11g006390.1, Solyc11g006400.1, Solyc11g006830.1, Solyc11g007230.1, Solyc11g007670.1, Solyc11g007820.1, Solyc11g008140.1, Solyc11g008690.1, Solyc11g010390.1, Solyc11g010710.1, Solyc11g011360.1, Solyc11g011510.1,
Solyc11g012540.1, Solyc11g012730.1, Solyc11g012790.1, Solyc11g012850.1, Solyc11g013050.1, Solyc11g013240.1, Solyc11g013260.1, Solyc11g013640.1, Solyc11g015900.1, Solyc11g016930.1, Solyc11g017010.1, Solyc11g017200.1, Solyc11g017470.1, Solyc11g018760.1, Solyc11g020020.1, Solyc11g020030.1, Solyc11g020120.1, Solyc11g022460.1, Solyc11g030590.1, Solyc11g032100.1, Solyc11g032200.1, Solyc11g039720.1, Solyc11g039740.1, Solyc11g039930.1, Solyc11g040120.1,
Solyc11g040330.1, Solyc11g042890.1, Solyc11g044500.1, Solyc11g044960.1, Solyc11g044990.1, Solyc11g045130.1, Solyc11g051090.1, Solyc11g062050.1, Solyc11g064750.1, Solyc11g065790.1, Solyc11g066290.1, Solyc11g067220.1, Solyc11g068500.1, Solyc11g068850.1, Solyc11g069070.1, Solyc11g069360.1, Solyc11g069530.1, Solyc11g069960.1, Solyc11g069980.1, Solyc11g070070.1, Solyc11g070130.1, Solyc11g071210.1, Solyc11g071850.1, Solyc11g071960.1, Solyc11g072200.1,
Solyc11g072380.1, Solyc11g072480.1, Solyc11g072570.1, Solyc11g072580.1, Solyc11g072600.1, Solyc11g072620.1, Solyc11g072680.1, Solyc11g072720.1, Solyc11g073200.1, Solyc12g005100.1, Solyc12g005480.1, Solyc12g005690.1, Solyc12g005860.1, Solyc12g006040.1, Solyc12g006250.1, Solyc12g006540.1, Solyc12g006980.1, Solyc12g007020.1, Solyc12g007030.1, Solyc12g007110.1, Solyc12g007290.1, Solyc12g008990.1, Solyc12g009510.1, Solyc12g009520.1, Solyc12g009770.1,
Solyc12g009780.1, Solyc12g009860.1, Solyc12g009880.1, Solyc12g009920.1, Solyc12g010270.1, Solyc12g010500.1, Solyc12g010680.1, Solyc12g010710.1, Solyc12g010850.1, Solyc12g010990.1, Solyc12g011340.1, Solyc12g013670.1, Solyc12g013690.1, Solyc12g013860.1, Solyc12g013980.1, Solyc12g014060.1, Solyc12g014210.1, Solyc12g014280.1, Solyc12g014410.1, Solyc12g014420.1, Solyc12g016160.1, Solyc12g017420.1, Solyc12g017630.1, Solyc12g017780.1, Solyc12g019010.1,
Solyc12g019480.1, Solyc12g019540.1, Solyc12g020030.1, Solyc12g026420.1, Solyc12g027650.1, Solyc12g035230.1, Solyc12g035880.1, Solyc12g036120.1, Solyc12g036490.1, Solyc12g036630.1, Solyc12g038610.1, Solyc12g038790.1, Solyc12g040360.1, Solyc12g040370.1, Solyc12g040490.1, Solyc12g042010.1, Solyc12g042170.1, Solyc12g042550.1, Solyc12g042570.1, Solyc12g043170.1, Solyc12g044390.1, Solyc12g044690.1, Solyc12g049540.1, Solyc12g055990.1, Solyc12g056040.1,
Solyc12g056320.1, Solyc12g056420.1, Solyc12g056690.1, Solyc12g057160.1, Solyc12g062160.1, Solyc12g062410.1, Solyc12g082700.1, Solyc12g087820.1, Solyc12g088010.1, Solyc12g088420.1, Solyc12g088940.1, Solyc12g089290.1, Solyc12g089340.1, Solyc12g094440.1, Solyc12g094520.1, Solyc12g094610.1, Solyc12g095810.1, Solyc12g096950.1, Solyc12g096990.1, Solyc12g097070.1, Solyc12g098490.1, Solyc12g099090.1, Solyc12g099360.1, Solyc12g099370.1, Solyc12g099500.1,
Solyc12g099950.1, SSR2, TAP2, TBG5, TCP14, THT1-4, TPG6, TPS14, TPS31, TRM16/32a, UGT76E1, VAHOX1, VPE4, ZIP

Regulon: Solyc03g111590.2 targets
